EMBL GEMs Porphyrobacter neustonensis DSM 9434: Amino Acid Metabolism
Organism: Porphyrobacter neustonensis DSM 9434
4 reactions and 5 genes.
The model file names no subsystems; reactions are grouped by the subsystem or pathway that their identifiers have in BiGG, VMH, KEGG or MetaCyc, so a group may be only a fragment of its pathway.

1. L-alanine dehydrogenase (ALAD_L), EC 1.4.1.1
   L-Alanine + H2O + Nicotinamide adenine dinucleotide → H+ + Nicotinamide adenine dinucleotide - reduced + Ammonium + Pyruvate  (cytosol)
   Genes: WP_068350315.1

2. Carboxyspermidine dehydrogenase (CSPMDDH), EC 1.5.1.43
   L-Aspartate 4-semialdehyde + H+ + Nicotinamide adenine dinucleotide phosphate - reduced + Putrescine → H2O + Nicotinamide adenine dinucleotide phosphate + Carboxyspermidine  (cytosol)
   Genes: WP_068351736.1

3. Carboxynorspermidine decarboxylase (CSPMDDC), EC 4.1.1.96
   H+ + Carboxyspermidine → CO2 + Spermidine  (cytosol)
   Genes: WP_068351742.1

4. Ornithine transacetylase (ORNTAC), EC 2.3.1.35
   N2-Acetyl-L-ornithine + L-Glutamate ⇌ N-Acetyl-L-glutamate + Ornithine  (cytosol)
   Genes: WP_068351841.1 or WP_068354396.1

Genes: WP_068350315.1, WP_068351742.1, WP_068351736.1, WP_068351841.1, WP_068354396.1